A KEGG organism pathway
Organism: Dermacoccus abyssi (Prokaryotes > Bacteria > Actinomycetota > Dermacoccus)
Derived from the reference map by orthology, which does not show that the pathway is active here.

## Genes
  FV141_00165: DNA polymerase III subunit epsilon [K02342; EC 2.7.7.7]
  FV141_05465: DEDD exonuclease domain-containing protein [K02342; EC 2.7.7.7]
  dnaE (FV141_05295): DNA polymerase III subunit alpha [K02337; EC 2.7.7.7]
  FV141_12080: DNA polymerase III subunit delta' [K02341; EC 2.7.7.7]
  holA (FV141_05055): DNA polymerase III subunit delta [K02340; EC 2.7.7.7]
  FV141_13950: DNA polymerase III subunit beta [K02338; EC 2.7.7.7]
  dnaB (FV141_13700): replicative DNA helicase [K02314; EC 5.6.2.3]
  FV141_08175: DNA primase [K02316; EC 2.7.7.101]
  FV141_13740: single-stranded DNA-binding protein [K03111]
  ssb (FV141_04635): single-stranded DNA-binding protein [K03111]
  FV141_08060: bifunctional RNase H/acid phosphatase [K22316; EC 3.1.26.4, 3.1.3.73]
  FV141_08755: ribonuclease HII [K03470; EC 3.1.26.4]
  polA (FV141_07300): DNA polymerase I [K02335; EC 2.7.7.7]
  ligA (FV141_04430): NAD-dependent DNA ligase LigA [K01972; EC 6.5.1.2]

Name of this pathway: DNA replication - Dermacoccus abyssi
KEGG pathway day03030
Class: Genetic Information Processing > Replication and repair

A complex network of interacting proteins and enzymes is required for DNA replication. Generally, DNA replication follows a multistep enzymatic pathway. At the DNA replication fork, a DNA helicase (DnaB or MCM complex) precedes the DNA synthetic machinery and unwinds the duplex parental DNA in cooperation with the SSB or RPA. On the leading strand, replication occurs continuously in a 5 to 3 direction, whereas on the lagging strand, DNA replication occurs discontinuously by synthesis and joining of short Okazaki fragments. In prokaryotes, the leading strand replication apparatus consists of a DNA polymerase (pol III core), a sliding clamp (beta), and a clamp loader (gamma delta complex). The DNA primase (DnaG) is needed to form RNA primers. Normally, during replication of the lagging-strand DNA template, an RNA primer is removed either by an RNase H or by the 5 to 3 exonuclease activity of DNA pol I, and the DNA ligase joins the Okazaki fragments. In eukaryotes, three DNA polymerases (alpha, delta, and epsilon) have been identified. DNA primase forms a permanent complex with DNA polymerase alpha. PCNA and RFC function as a clamp and a clamp loader. FEN 1 and RNase H1 remove the RNA from the Okazaki fragments and DNA ligase I joins the DNA.
